Organism: Oryza alta
Source: MapMan bin assignment (PLAZA 5.0)

A-class protein (4):
GWHGAZTO005964, GWHGAZTO035175, GWHGAZTO058265, GWHGAZTO084098

B-G-class protein (14):
GWHGAZTO005758, GWHGAZTO010128, GWHGAZTO013321, GWHGAZTO026616, GWHGAZTO027143, GWHGAZTO033186, GWHGAZTO035343, GWHGAZTO053680, GWHGAZTO058089, GWHGAZTO062344, GWHGAZTO076508, GWHGAZTO077020, GWHGAZTO082230, GWHGAZTO084261

H-class protein (2):
GWHGAZTO050050 GWHGAZTO096688

MapMan bin: Vesicle trafficking > post-Golgi trafficking > vesicle tethering > RAB-GTPase membrane association > RAB-GDI displacement factor (GDF) activities
Identifier: 22.3.4.4.3
Parent bin: Vesicle trafficking > post-Golgi trafficking > vesicle tethering > RAB-GTPase membrane association
Child terms with annotated genes: Vesicle trafficking > post-Golgi trafficking > vesicle tethering > RAB-GTPase membrane association > RAB-GDI displacement factor (GDF) activities > A-class Rab-GDF protein (4); Vesicle trafficking > post-Golgi trafficking > vesicle tethering > RAB-GTPase membrane association > RAB-GDI displacement factor (GDF) activities > B-G-class Rab-GDF protein (14); Vesicle trafficking > post-Golgi trafficking > vesicle tethering > RAB-GTPase membrane association > RAB-GDI displacement factor (GDF) activities > H-class Rab-GDF protein (2)
